Pathway: Carbapenem biosynthesis - Enterococcus raffinosus
KEGG pathway eraf00332
Organism: Enterococcus raffinosus (Prokaryotes > Bacteria > Bacilli > Enterococcus)
Projected from a reference pathway through KEGG orthologs, so not all of it need apply to this organism.
Class: Metabolism > Biosynthesis of other secondary metabolites

Reactions:
  L-Glutamate => L-Glutamyl 5-phosphate. ATP + L-Glutamate <=> ADP + L-Glutamyl 5-phosphate (R00239, EC 2.7.2.11). Catalysed by glutamate 5-kinase: proB (J9537_03905), proB (J9537_16360).
  L-Glutamyl 5-phosphate => L-Glutamate 5-semialdehyde. L-Glutamate 5-semialdehyde + Orthophosphate + NADP+ <=> L-Glutamyl 5-phosphate + NADPH + H+ (R03313, EC 1.2.1.41). Catalysed by glutamate-5-semialdehyde dehydrogenase: J9537_03900.
